Lipid IV(A) biosynthesis in Neolewinella litorea

Class: Glycolipid biosynthesis. Proteins placed by automatic annotation (unreviewed entries).

Sub-pathway: lipid IV(A) from (3R)-3-hydroxytetradecanoyl-[acyl-carrier-protein] and UDP-N-acetyl-alpha-D-glucosamine
Step 2 of 6: UDP-3-O-acyl-N-acetylglucosamine deacetylase (EC 3.5.1.108). Genes: lpxC (E4021_01105, A0A4S4NMR3)
  a UDP-3-O-[(3R)-3-hydroxyacyl]-N-acetyl-alpha-D-glucosamine + H2O = a UDP-3-O-[(3R)-3-hydroxyacyl]-alpha-D-glucosamine + acetate [RHEA:67816]
Step 6 of 6: tetraacyldisaccharide 4'-kinase (EC 2.7.1.130). Genes: lpxK (E4021_09705, A0A4S4NJ96)
  a lipid A disaccharide + ATP = a lipid IVA + ADP + H(+) [RHEA:67840]
